Streptomycin biosynthesis - Marivirga tractuosa
KEGG pathway mtt00521
Organism: Marivirga tractuosa (Prokaryotes > Bacteria > Bacteroidota > Marivirga)
Projected from a reference pathway through KEGG orthologs, so not all of it need apply to this organism.
Class: Metabolism > Biosynthesis of other secondary metabolites

dTDP-L-Rha biosynthesis, Glc-1P => dTDP-L-Rha (module M00793, complete in this genome):
Step 1: D-Glucose 1-phosphate => dTDP-glucose. dTTP + D-Glucose 1-phosphate <=> Diphosphate + dTDP-glucose (R02328, EC 2.7.7.24). Catalysed by glucose-1-phosphate thymidylyltransferase: Ftrac_3327, Ftrac_2491.
Step 2: dTDP-glucose => dTDP-4-oxo-6-deoxy-D-glucose. dTDP-glucose <=> dTDP-4-oxo-6-deoxy-D-glucose + H2O (R06513, EC 4.2.1.46). Catalysed by dTDP-glucose 4,6-dehydratase: Ftrac_2490, Ftrac_1464.
Step 3: dTDP-4-oxo-6-deoxy-D-glucose <=> dTDP-4-dehydro-beta-L-rhamnose (R06514, EC 5.1.3.13). Catalysed by dTDP-4-dehydrorhamnose 3,5-epimerase: Ftrac_2488.
Step 4: dTDP-4-dehydro-beta-L-rhamnose => dTDP-L-rhamnose. dTDP-L-rhamnose + NADP+ <=> dTDP-4-dehydro-beta-L-rhamnose + NADPH + H+ (R02777, EC 1.1.1.133). Catalysed by dTDP-4-dehydrorhamnose reductase: Ftrac_2769.

Further reactions:
* D-Glucose 1-phosphate <=> D-Glucose 6-phosphate (R08639, EC 5.4.2.2). Catalysed by phosphoglucomutase: Ftrac_0765.
* 1D-myo-Inositol 3-phosphate => myo-Inositol. 1D-myo-Inositol 3-phosphate + H2O <=> myo-Inositol + Orthophosphate (R01187, EC 3.1.3.25). Catalysed by myo-inositol-1(or 4)-monophosphatase: Ftrac_2001.
* D-Glucose => D-Glucose 6-phosphate. ATP + D-Glucose <=> ADP + D-Glucose 6-phosphate (R00299, EC 2.7.1.2). Catalysed by glucokinase: Ftrac_3085.

Modules complete in this genome:
* dTDP-L-Rha biosynthesis, Glc-1P => dTDP-L-Rha (M00793)
